Organism: Gordonia humi. Proteins placed by automatic annotation (unreviewed entries).

Member: phosphoenolpyruvate carboxykinase (GTP) (EC 4.1.1.32). Genes: pckG (BKA16_000007, A0A840EL41)
  oxaloacetate + GTP = phosphoenolpyruvate + GDP + CO2 [RHEA:10388]
Member: fructose-bisphosphatase (EC 3.1.3.11). Genes: BKA16_002095 (A0A840EZ61)
  beta-D-fructose 1,6-bisphosphate + H2O = beta-D-fructose 6-phosphate + phosphate [RHEA:11064]
Member: glucose-6-phosphate isomerase (EC 5.3.1.9). Genes: pgi (BKA16_001464, A0A840ET80), pgi (BKA16_004338, A0A840F7C4)
  alpha-D-glucose 6-phosphate = beta-D-fructose 6-phosphate [RHEA:11816]
Member: triose-phosphate isomerase (EC 5.3.1.1). Genes: tpiA (BKA16_003227, A0A840EUT1)
  D-glyceraldehyde 3-phosphate = dihydroxyacetone phosphate [RHEA:18585]

Pathway: gluconeogenesis (carbohydrate biosynthesis) in Gordonia humi.
